Organism: Oryza sativa Kitaake
Source: MapMan bin assignment (PLAZA 5.0)

Component TRAPPC8/TRS85 (1):
OsKitaake03g366600

Component TRAPPC11 (1):
OsKitaake02g308900

Component TRAPPC12 (1):
OsKitaake02g203600

MapMan bin: Vesicle trafficking > post-Golgi trafficking > vesicle tethering > TRAPP-III-complex-specific components
Identifier: 22.3.4.7
Parent bin: Vesicle trafficking > post-Golgi trafficking > vesicle tethering
Child terms with annotated genes: Vesicle trafficking > post-Golgi trafficking > vesicle tethering > TRAPP-III-complex-specific components > component TRAPPC8/TRS85 (1); Vesicle trafficking > post-Golgi trafficking > vesicle tethering > TRAPP-III-complex-specific components > component TRAPPC11 (1); Vesicle trafficking > post-Golgi trafficking > vesicle tethering > TRAPP-III-complex-specific components > component TRAPPC12 (1)
